A KEGG organism pathway
Organism: Cetorhinus maximus (basking shark)
Derived from the reference map by orthology, which does not show that the pathway is active here.
Only part of this genome's gene assignments is listed here.

Reactions
- Propanoyl-CoA <=> Propenoyl-CoA. Propanoyl-CoA + Oxygen <=> Propenoyl-CoA + Hydrogen peroxide (R12356, EC 1.3.3.6). Catalysed by acyl-CoA oxidase: acox1 (144699675).
- Propanoyl-CoA => (S)-Methylmalonyl-CoA. ATP + Propanoyl-CoA + HCO3- <=> ADP + Orthophosphate + (S)-Methylmalonyl-CoA (R01859, EC 6.4.1.3). Catalysed by propionyl-CoA carboxylase beta subunit: pccb (144693700).
- (R)-Methylmalonyl-CoA <=> Succinyl-CoA (R00833, EC 5.4.99.2). Catalysed by methylmalonyl-CoA mutase: mmut (144680718).
- Propanoyl-CoA <=> Propionyladenylate. Propionyladenylate + CoA <=> AMP + Propanoyl-CoA (R00926, EC 6.2.1.1). Catalysed by acetyl-CoA synthetase: acss2 (144688493).
- Propionyladenylate <=> Propanoate. ATP + Propanoate <=> Diphosphate + Propionyladenylate (R01354, EC 6.2.1.1). Catalysed by acetyl-CoA synthetase: acss2.
- Thiamin diphosphate + 2-Oxobutanoate => 2-(alpha-Hydroxypropyl)thiamine diphosphate. 2-Oxobutanoate + Thiamin diphosphate <=> 2-(alpha-Hydroxypropyl)thiamine diphosphate + CO2 (R10996, EC 1.2.4.4). Catalysed by 2-oxoisovalerate dehydrogenase E1 component subunit alpha: bckdha (144671397).
- 2-(alpha-Hydroxypropyl)thiamine diphosphate + Enzyme N6-(lipoyl)lysine <=> Enzyme N6-(S-propyldihydrolipoyl)lysine + Thiamin diphosphate (R10997, EC 1.2.4.4). Catalysed by 2-oxoisovalerate dehydrogenase E1 component subunit alpha: bckdha.
- Enzyme N6-(dihydrolipoyl)lysine => Enzyme N6-(lipoyl)lysine. Enzyme N6-(dihydrolipoyl)lysine + NAD+ <=> Enzyme N6-(lipoyl)lysine + NADH + H+ (R07618, EC 1.8.1.4). Catalysed by dihydrolipoyl dehydrogenase: dld (144676569).
- Succinate <=> Succinyl-CoA. GTP + Succinate + CoA <=> GDP + Orthophosphate + Succinyl-CoA (R00432, EC 6.2.1.4). Catalysed by succinyl-CoA synthetase alpha subunit: suclg1 (144687884); succinyl-CoA synthetase beta subunit: suclg2 (144681744), LOC144683821 (144683821), LOC144691408 (144691408).

Name of this pathway: Propanoate metabolism - Cetorhinus maximus (basking shark)
KEGG pathway cmam00640
Class: Metabolism > Carbohydrate metabolism
